Organism: Legionella septentrionalis. Proteins placed by automatic annotation (unreviewed entries).

Sub-pathway: L-valine from pyruvate
Step 4 of 4: branched-chain-amino-acid transaminase (EC 2.6.1.42). Genes: ilvE (EKM59_07845, A0A433JIG0)
  L-valine + 2-oxoglutarate = 3-methyl-2-oxobutanoate + L-glutamate [RHEA:24813]
  L-leucine + 2-oxoglutarate = 4-methyl-2-oxopentanoate + L-glutamate [RHEA:18321]
  L-isoleucine + 2-oxoglutarate = (S)-3-methyl-2-oxopentanoate + L-glutamate [RHEA:24801]

Pathway: L-valine biosynthesis (amino-acid biosynthesis) in Legionella septentrionalis.
